Gut microbiome atlas model msp_0767: Nicotinate and nicotinamide metabolism
Organism: unclassified Tyzzerella (metagenomic species pangenome msp_0767)
15 reactions.
The model file names no subsystems; reactions are grouped by the subsystem or pathway that their identifiers have in BiGG, VMH, KEGG or MetaCyc, so a group may be only a fragment of its pathway.

1. ATP:NAD+ 2'-phosphotransferase (rxn00077), EC 2.7.1.23
   ATP + NAD => NADP + ADP  (cytosol)

2. ATP:nicotinamide-nucleotide adenylyltransferase (rxn00105), EC 2.7.7.1, 2.7.7.18
   ATP + Nicotinamide ribonucleotide <=> NAD + PPi  (cytosol)

3. L-aspartate oxidase (rxn00338), EC 1.4.3.16
   O2 + L-Aspartate => H2O2 + H+ + Iminoaspartate  (cytosol)

4. quinolinate synthase (rxn02988), EC 2.5.1.72
   Glycerone-phosphate + Iminoaspartate => 2 H2O + Phosphate + H+ + Quinolinate  (cytosol)

5. Nicotinate-nucleotide:pyrophosphate phosphoribosyltransferase (rxn02402), EC 2.4.2.19
   CO2 + PPi + Nicotinate ribonucleotide <=> 2 H+ + PRPP + Quinolinate  (cytosol)

6. Nicotinate D-ribonucleotide:pyrophosphate phosphoribosyltransferase (rxn01265), EC 2.4.2.11
   PPi + Nicotinate ribonucleotide <=> H+ + PRPP + Niacin  (cytosol)

7. Nicotinate D-ribonucleoside:orthophosphate ribosyltransferase (rxn01647), EC 2.4.2.1
   Phosphate + Nicotinate D-ribonucleoside <=> Niacin + Ribose 1-phosphate  (cytosol)

8. N-Ribosylnicotinamide:orthophosphate ribosyltransferase (rxn01646), EC 2.4.2.1
   Phosphate + N-Ribosylnicotinamide <=> Nicotinamide + Ribose 1-phosphate  (cytosol)

9. Nicotinamide amidohydrolase (rxn00938), EC 3.5.1.19
   H2O + Nicotinamide => NH3 + Niacin  (cytosol)

10. Nicotinamide ribonucleotide phosphohydrolase (rxn01670), EC 3.1.3.5
   H2O + Nicotinamide ribonucleotide => Phosphate + H+ + N-Ribosylnicotinamide  (cytosol)

11. N-Ribosylnicotinamide ribohydrolase (rxn00942), EC 3.2.2.1
   H2O + N-Ribosylnicotinamide => H+ + D-Ribose + Nicotinamide  (cytosol)

12. ATP:nicotinamide-nucleotide adenylyltransferase (rxn02155), EC 2.7.7.1, 2.7.7.18
   ATP + Nicotinate ribonucleotide <=> PPi + Deamido-NAD  (cytosol)

13. Deamido-NAD+:L-glutamine amido-ligase (AMP-forming) (rxn00190), EC 6.3.5.1
   H2O + ATP + L-Glutamine + Deamido-NAD => NAD + PPi + AMP + L-Glutamate  (cytosol)

14. 2,3-Dimethylmalate hydro-lyase (rxn02202), EC 4.2.1.85
   2,3-Dimethylmalate <=> H2O + Dimethylmaleic acid  (cytosol)

15. Nicotinate D-ribonucleotide phosphohydrolase (rxn02400), EC 3.1.3.5
   H2O + Nicotinate ribonucleotide => Phosphate + H+ + Nicotinate D-ribonucleoside  (cytosol)